Organism: Brevundimonas halotolerans. Proteins placed by automatic annotation (unreviewed entries).

Member: thymidylate synthase (EC 2.1.1.45). Genes: thyA (FHS65_000249, A0A7W9A171)
  dUMP + (6R)-5,10-methylene-5,6,7,8-tetrahydrofolate = 7,8-dihydrofolate + dTMP [RHEA:12104]

Pathway: dTTP biosynthesis (pyrimidine metabolism) in Brevundimonas halotolerans.
